MapMan bin: 13 > 5 > 3 > 2
Species: Solanum tuberosum
Database: MapMan bin assignment (Mercator4 v7, UniTato)
Identifier: 13.5.3.2
Parent bin: DNA damage response > nonhomologous end-joining (NHEJ) repair > double-strand-break ligation

Genes assigned to this bin (1):
- Soltu.DM.02G026430
